# Cyanoamino acid metabolism - Providencia zhijiangensis
KEGG pathway pzj00460
Organism: Providencia zhijiangensis (Prokaryotes > Bacteria > Enterobacteria > Providencia)
Genes are placed on KEGG's reference pathway by orthology. The organism may not use every step.
Only part of this genome's gene assignments is listed here.
Class: Metabolism > Metabolism of other amino acids

Reactions
* L-Aspartate => L-Asparagine. ATP + L-Aspartate + Ammonia <=> AMP + Diphosphate + L-Asparagine (R00483, EC 6.3.1.1). Catalysed by aspartate--ammonia ligase: asnA (QS795_000215).
* L-Asparagine => L-Aspartate. L-Asparagine + H2O <=> L-Aspartate + Ammonia (R00485, EC 3.5.1.1). Catalysed by L-asparaginase: ansB (QS795_005430), ansA (QS795_008965).
* Glycine <=> L-Serine. 5,10-Methylenetetrahydrofolate + Glycine + H2O <=> Tetrahydrofolate + L-Serine (R00945, EC 2.1.2.1). Catalysed by glycine hydroxymethyltransferase: glyA (QS795_011520).
